# Glycosaminoglycan degradation - Macadamia integrifolia (macadamia nut)
KEGG pathway ming00531
Organism: Macadamia integrifolia (macadamia nut) (Eukaryotes > Plants > Eudicots > Protea family)
Genes are placed on KEGG's reference pathway by orthology. The organism may not use every step.
Class: Metabolism > Glycan biosynthesis and metabolism

Keratan sulfate degradation (module M00079, partly present)
Step 1: Keratan sulfate => (Gal)2 (GlcNAc)2 (S)3. Reaction R07805. No gene is listed for this step.
Step 2: (Gal)2 (GlcNAc)2 (S)3 => (Gal)2 (GlcNAc)2 (S)2. Reaction R07806. No gene is listed for this step.
Step 3: (Gal)2 (GlcNAc)2 (S)2 => (Gal)1 (GlcNAc)2 (S)2. G01977 + H2O <=> G13073 + D-Galactose (R07807, EC 3.2.1.23). Catalysed by beta-galactosidase: 122068749.
Step 4: (Gal)1 (GlcNAc)2 (S)2 => (Gal)1 (GlcNAc)2 (S)1. Reaction R07808. No gene is listed for this step.
Step 5: (Gal)1 (GlcNAc)2 (S)1 => (Gal)1 (GlcNAc)1 (S)1. G13074 + H2O <=> G01391 + N-Acetyl-D-glucosamine (R07809, EC 3.2.1.52). Catalysed by hexosaminidase: 122060779, 122086463, 122088873.
* Alternative to steps 4-5: (Gal)1 (GlcNAc)2 (S)2 => (Gal)1 (GlcNAc)1 (S)1. G13073 + H2O <=> G01391 + N-Acetyl-D-glucosamine 6-sulfate (R07810, EC 3.2.1.52). Catalysed by hexosaminidase: 122060779, 122086463, 122088873.

Further reactions
* Heparan sulfate <=> (GlcA)2 (GlcN)1 (GlcNAc)1 (LIdoA)1 (S)4. Heparan sulfate + H2O <=> Heparan sulfate + G13034 (R07811, EC 3.2.1.166). Catalysed by heparanase: 122079887, 122083645, 122090927, 122090928.
* (GlcA)2 (GlcNAc)2 (S)2 => (GlcA)2 (GlcNAc)1 (S)2. G13038 + H2O <=> G13039 + N-Acetyl-D-glucosamine (R07816, EC 3.2.1.50). Catalysed by alpha-N-acetylglucosaminidase: 122071439.
